A KEGG organism pathway
Organism: Flavobacterium magnum (Prokaryotes > Bacteria > Bacteroidota > Flavobacterium)
Genes are placed on KEGG's reference pathway by orthology. The organism may not use every step.
Only part of this genome's gene assignments is listed here.

Reactions:
- L-Tyrosine => L-Tyrosyl-tRNA(Tyr). ATP + L-Tyrosine + tRNA(Tyr) <=> AMP + Diphosphate + L-Tyrosyl-tRNA(Tyr) (R02918, EC 6.1.1.1). Catalysed by tyrosyl-tRNA synthetase: HYN48_02305.
- L-Glutamine => Glutaminyl-tRNA. ATP + L-Glutamine + tRNA(Gln) <=> AMP + Diphosphate + Glutaminyl-tRNA (R03652, EC 6.1.1.18). Catalysed by glutaminyl-tRNA synthetase: HYN48_03785.
- Glycine => Glycyl-tRNA(Gly). ATP + Glycine + tRNA(Gly) <=> AMP + Diphosphate + Glycyl-tRNA(Gly) (R03654, EC 6.1.1.14). Catalysed by glycyl-tRNA synthetase: HYN48_04125.
- L-Lysine => L-Lysyl-tRNA. ATP + L-Lysine + tRNA(Lys) <=> AMP + Diphosphate + L-Lysyl-tRNA (R03658, EC 6.1.1.6). Catalysed by lysyl-tRNA synthetase, class II: lysS (HYN48_00745).
- L-Tryptophan => L-Tryptophanyl-tRNA(Trp). ATP + L-Tryptophan + tRNA(Trp) <=> AMP + Diphosphate + L-Tryptophanyl-tRNA(Trp) (R03664, EC 6.1.1.2). Catalysed by tryptophanyl-tRNA synthetase: trpS (HYN48_03210).

Other genes on the map:
- HYN48_06380: tRNA-Trp [K14235]
- HYN48_06395: tRNA-Tyr [K14236]

The pathway described above: Aminoacyl-tRNA biosynthesis - Flavobacterium magnum
KEGG pathway fmg00970
Class: Genetic Information Processing > Translation
